Adenosylcobalamin biosynthesis in Notoacmeibacter marinus

Class: Cofactor biosynthesis. Proteins placed by automatic annotation (unreviewed entries).

Sub-pathway: cob(II)yrinate a,c-diamide from precorrin-2 (aerobic route)
Step 9 of 10: hydrogenobyrinic acid a,c-diamide synthase (glutamine-hydrolyzing) (EC 6.3.5.9). Genes: cobB (B7H23_10185, A0A231UXD7)
  hydrogenobyrinate + 2 L-glutamine + 2 ATP + 2 H2O = hydrogenobyrinate a,c-diamide + 2 L-glutamate + 2 ADP + 2 phosphate + 2 H(+) [RHEA:12544]

Sub-pathway: cob(II)yrinate a,c-diamide from sirohydrochlorin (anaerobic route)
Step 6 of 10: cobalt-precorrin-5B (C(1))-methyltransferase (EC 2.1.1.195). Genes: cbiD (B7H23_15235, A0A231UUD0)
  Co-precorrin-5B + S-adenosyl-L-methionine = Co-precorrin-6A + S-adenosyl-L-homocysteine [RHEA:26285]

Sub-pathway: adenosylcobalamin from cob(II)yrinate a,c-diamide
Step 2 of 7: corrinoid adenosyltransferase (EC 2.5.1.17). Genes: B7H23_07390 (A0A231V3E3)
  2 cob(II)yrinate a,c diamide + reduced [electron-transfer flavoprotein] + 2 ATP = 2 adenosylcob(III)yrinate a,c-diamide + 2 triphosphate + oxidized [electron-transfer flavoprotein] + 3 H(+) [RHEA:11528]
  2 cob(II)alamin + reduced [electron-transfer flavoprotein] + 2 ATP = 2 adenosylcob(III)alamin + 2 triphosphate + oxidized [electron-transfer flavoprotein] + 3 H(+) [RHEA:28671]
Step 2 of 7: corrinoid adenosyltransferase (EC 2.5.1.17). Genes: B7H23_10125 (A0A231UWY8)
  2 cob(II)alamin + reduced [electron-transfer flavoprotein] + 2 ATP = 2 adenosylcob(III)alamin + 2 triphosphate + oxidized [electron-transfer flavoprotein] + 3 H(+) [RHEA:28671]
  2 cob(II)yrinate a,c diamide + reduced [electron-transfer flavoprotein] + 2 ATP = 2 adenosylcob(III)yrinate a,c-diamide + 2 triphosphate + oxidized [electron-transfer flavoprotein] + 3 H(+) [RHEA:11528]
Step 5 of 7: adenosylcobinamide-phosphate guanylyltransferase (EC 2.7.7.62); adenosylcobinamide kinase (EC 2.7.1.156). Genes: B7H23_11190 (A0A231UXP3)
  adenosylcob(III)inamide phosphate + GTP + H(+) = adenosylcob(III)inamide-GDP + diphosphate [RHEA:22712]
  adenosylcob(III)inamide + ATP = adenosylcob(III)inamide phosphate + ADP + H(+) [RHEA:15769]
  adenosylcob(III)inamide + GTP = adenosylcob(III)inamide phosphate + GDP + H(+) [RHEA:15765]
Step 7 of 7: adenosylcobinamide-GDP ribazoletransferase (EC 2.7.8.26). Genes: cobS (B7H23_10190, A0A231UX75)
  alpha-ribazole 5'-phosphate + adenosylcob(III)inamide-GDP = adenosylcob(III)alamin 5'-phosphate + GMP + H(+) [RHEA:23560]
  alpha-ribazole + adenosylcob(III)inamide-GDP = adenosylcob(III)alamin + GMP + H(+) [RHEA:16049]

Not placed at a step:
Member: threonine-phosphate decarboxylase (EC 4.1.1.81). Genes: B7H23_10115 (A0A231UY89)
  O-phospho-L-threonine + H(+) = (R)-1-aminopropan-2-yl phosphate + CO2 [RHEA:11492]
Other members. Genes: B7H23_10175 (A0A231UWZ8), cobQ (B7H23_10120, A0A231UX07), B7H23_10155 (A0A231UX08), cobH (B7H23_10150, A0A231UX48), cobD (B7H23_10200, A0A231UX56), B7H23_10165 (A0A231UX93), B7H23_10160 (A0A231UYQ7), B7H23_10210 (A0A231UYR7)
